AGORA2 Bacteroides pectinophilus ATCC 43243: NAD metabolism
Organism: Bacteroides pectinophilus ATCC 43243
9 reactions and 7 genes.

1. NAD Kinase (NADK), EC 2.7.1.23
   ATP + Nicotinamide adenine dinucleotide → ADP + proton + Nicotinamide adenine dinucleotide phosphate  (cytosol)

2. Purine-Nucleoside Phosphorylase (PNP), EC 2.4.2.-, 2.4.2.1
   hydrogenphosphate + N-Ribosylnicotinamide ⇌ proton + Nicotinamide + alpha-D-Ribose 1-phosphate  (cytosol)
   Genes: 483218.5.peg.2529

3. nicotinamidase (NNAM), EC 3.5.1.19
   Water + Nicotinamide → Nicotinate + Ammonium  (cytosol)
   Genes: 483218.5.peg.396

4. NAPRTase (NAPRT), EC 2.4.2.11
   proton + Nicotinate + 5-Phospho-alpha-D-ribose 1-diphosphate → Nicotinate D-ribonucleotide + Diphosphate  (cytosol)
   Genes: 483218.5.peg.1614

5. Nicotinate-Nucleotide Adenylyltransferase (NNATr), EC 2.7.7.1, 2.7.7.18
   ATP + proton + Nicotinate D-ribonucleotide → Deamino-NAD+ + Diphosphate  (cytosol)
   Genes: 483218.5.1895.peg

6. NAD synthase (nh3) (NADS1), EC 6.3.1.5, 6.3.5.1
   ATP + Deamino-NAD+ + Ammonium → AMP + proton + Nicotinamide adenine dinucleotide + Diphosphate  (cytosol)
   Genes: 483218.5.2006.peg

7. NAD Synthase (Glutamine-Hydrolysing) (NADS2), EC 6.3.5.1
   ATP + Deamino-NAD+ + L-glutamine + Water → AMP + L-glutamate + proton + Nicotinamide adenine dinucleotide + Diphosphate  (cytosol)
   Genes: 483218.5.peg.2006

8. Nicotinate-nucleotide dimethylbenzimidazole phosphoribosyltransferase (NNDMBRT), EC 2.4.2.21
   5,6-Dimethylbenzimidazole + Nicotinate D-ribonucleotide → N1-(5-Phospho-alpha-D-ribosyl)-5,6-dimethylbenzimidazole + proton + Nicotinate  (cytosol)
   Genes: 483218.5.peg.1160

9. nucleotide phosphatase (NP1_r), EC 2.4.2.1
   proton + Nicotinate + alpha-D-Ribose 1-phosphate ⇌ Nicotinate D-ribonucleoside + hydrogenphosphate  (cytosol)
   Genes: 483218.5.peg.2529